Pathway: Ribosome - Paramagnetospirillum magneticum
KEGG pathway mag03010
Organism: Paramagnetospirillum magneticum (Prokaryotes > Bacteria > Alphaproteobacteria > Paramagnetospirillum)
Projected from a reference pathway through KEGG orthologs, so not all of it need apply to this organism.
Class: Genetic Information Processing > Translation

## Genes
  16S_rRNA-1: 16S ribosomal RNA [K01977]
  16S_rRNA-2: 16S ribosomal RNA [K01977]
  23S_rRNA-1: 23S ribosomal RNA [K01980]
  23S_rRNA-2: 23S ribosomal RNA [K01980]
  amb4261: Ribosomal protein S1 [K02945]
  amb2498: Ribosomal protein S2 [K02967]
  amb3124: Ribosomal protein S3 [K02982]
  amb2128: Ribosomal protein S4 and related protein [K02986]
  amb3113: Ribosomal protein S5 [K02988]
  amb2103: Ribosomal protein S6 [K02990]
  amb3134: Ribosomal protein S7 [K02992]
  amb3116: Ribosomal protein S8 [K02994]
  amb3556: Ribosomal protein S9 [K02996]
  amb3131: Ribosomal protein S10 [K02946]
  amb3109: Ribosomal protein S11 [K02948]
  amb3135: Ribosomal protein S12 [K02950]
  amb3117: Ribosomal protein S14 [K02954]
  amb4116: Ribosomal protein S15P/S13E [K02956]
  amb4063: Ribosomal protein S16 [K02959]
  amb3121: Ribosomal protein S17 [K02961]
  amb2101: Ribosomal protein S18 [K02963]
  amb3126: Ribosomal protein S19 [K02965]
  amb0635: Ribosomal protein S20 [K02968]
  amb2820: Ribosomal protein S21 [K02970]
  amb3143: Ribosomal protein L1 [K02863]
  amb3127: Ribosomal protein L2 [K02886]
  amb3130: Ribosomal protein L3 [K02906]
  amb3129: Ribosomal protein L4 [K02926]
  amb3118: Ribosomal protein L5 [K02931]
  amb3115: Ribosomal protein L6P/L9E [K02933]
  amb2098: Ribosomal protein L9 [K02939]
  amb3142: Ribosomal protein L10 [K02864]
  amb3144: Ribosomal protein L11 [K02867]
  amb3141: Ribosomal protein L7/L12 [K02935]
  amb3557: Ribosomal protein L13 [K02871]
  amb3120: Ribosomal protein L14 [K02874]
  amb3112: Ribosomal protein L15 [K02876]
  amb3123: Ribosomal protein L16/L10E [K02878]
  amb3107: Ribosomal protein L17 [K02879]
  amb3114: Ribosomal protein L18 [K02881]
  amb4066: Ribosomal protein L19 [K02884]
  amb4383: Ribosomal protein L20 [K02887]
  amb4077: Ribosomal protein L21 [K02888]
  amb3125: Ribosomal protein L22 [K02890]
  amb3128: Ribosomal protein L23 [K02892]
  amb3119: Ribosomal protein L24 [K02895]
  amb4348: Ribosomal protein L25 [K02897]
  amb4078: Ribosomal protein L27 [K02899]
  amb0321: Ribosomal protein L28 [K02902]
  amb3122: Ribosomal protein L29 [K02904]
  amb3038: Ribosomal protein L31 [K02909]
  amb2352: Ribosomal protein L32 [K02911]
  amb3569: Ribosomal protein L33 [K02913]
  amb4353: Ribosomal protein L34 [K02914]
  amb4384: Ribosomal protein L35 [K02916]
  amb2294: Ribosomal protein L36 [K02919]
